MapMan bin: RNA biosynthesis > transcriptional regulation > transcription factor (bHLH)
Species: Arabidopsis thaliana
Database: MapMan bin assignment (PLAZA 5.0)
Identifier: 15.5.30
Parent bin: RNA biosynthesis > transcriptional regulation

Genes assigned to this bin (172):
AT3G19500, AT5G09460, MYC2, RSL2, CIB5, AT2G40200, AT1G23965, AT1G22490, BS1, AT1G09250, CIB1, AT4G28800, AT5G43175, MEE8, UNE12, AT5G64980, UNE10, MUTE, AIF1, AT1G30670, IBH1, AT5G56960, AT2G31215, BPEp, AT5G57150,
AT2G43140, RSL4, BIM3, TT8, FRU, AT4G29100, AT4G28815, RHD6, AT5G50915, CES, AT4G30410, AT4G28811, PIF3, P1R3, AT2G42300, AT1G03040, AT4G00870, AT5G51780, AT1G62975, BIM2, AT2G31210, AT1G10100, bHLH093, FMA, PIL2,
ILR3, AT1G23995, bHLH34, AT1G29950, PAR2, bHLH38, AT3G07340, PIL6, SCRM2, FBH2, IND, BNQ2, AT4G30180, AT2G20100, bHLH104, RGE1, BHLH32, EGL3, AT3G21330, B70, AT4G37850, P1R1, AT4G25400, AT1G12540, AT4G25410,
PIF7, PAR1, PRE1, AT1G27660, AT2G41130, AT3G61950, UPB1, AT3G22100, AT2G46810, AT4G01460, BHLH100, AT3G20640, AT1G10585, AT2G31730, AT4G29930, HFR1, LRL3, AT5G51790, PRE5, NIG1, PIL1, ATMYC1, AT1G68810, AT2G14760, HEC2,
PYE, AT4G38070, AT1G49830, bHLH121, bHLH115, AT1G05710, AT2G18969, NAI1, MYC4, SAC51, AT5G48560, AT2G34820, AT1G71200, AT1G31050, AT4G05170, AT5G50010, MYC3, AT2G31220, SPCH, HBI1, FBH4, ALC, AT1G10120, AT1G10610, AT1G10586,
FBH1, GL3, AT5G62610, AT1G70270, BEE3, AT1G61660, RSL1, AT3G56770, BNQ3, AIB, LRL2, AT5G01305, AT3G57800, AT1G05805, ICE1, AT3G23690, AT4G16430, BEE1, AT1G68240, AT3G06590, bHLH071, AT1G01260, bHLH11, FBH3, BIM1,
DYT1, PIL5, AT1G68920, BHLH92, AT5G65320, BEE2, HEC1, AT4G20970, AMS, SPT, AT1G72210, HEC3, bHLH39, AT5G10570, AT2G22760, BHLH101, PIF4, AT1G06170, AT2G22750, KDR, LRL1, AT3G17100
